Glycine, serine and threonine metabolism - Polyodon spathula (Mississippi paddlefish)
KEGG pathway pspa00260
Organism: Polyodon spathula (Mississippi paddlefish) (Eukaryotes > Animals > Fishes > other Actinopterygii)
Projected from a reference pathway through KEGG orthologs, so not all of it need apply to this organism.
Class: Metabolism > Amino acid metabolism

## Serine biosynthesis, glycerate-3P => serine (module M00020, complete in this genome)
Step 1: 3-Phospho-D-glycerate <=> 3-Phosphonooxypyruvate. 3-Phospho-D-glycerate + NAD+ <=> 3-Phosphonooxypyruvate + NADH + H+ (R01513, EC 1.1.1.95). Catalysed by D-3-phosphoglycerate dehydrogenase / 2-oxoglutarate reductase: 121322335, 121323376.
Step 2: 3-Phosphonooxypyruvate <=> O-Phospho-L-serine. O-Phospho-L-serine + 2-Oxoglutarate <=> 3-Phosphonooxypyruvate + L-Glutamate (R04173, EC 2.6.1.52). Catalysed by phosphoserine aminotransferase: psat1 (121318813).
Step 3: O-Phospho-L-serine => L-Serine. O-Phospho-L-serine + H2O <=> L-Serine + Orthophosphate (R00582, EC 3.1.3.3). Catalysed by phosphoserine phosphatase: psph (121308582).

## Betaine biosynthesis, choline => betaine (module M00555, complete in this genome)
Step 1: Choline => Betaine aldehyde. Choline + Acceptor <=> Betaine aldehyde + Reduced acceptor (R01025, EC 1.1.99.1). Catalysed by choline dehydrogenase: 121298472, 121328247.
Step 2: Betaine aldehyde => Betaine. Betaine aldehyde + NAD+ + H2O <=> Betaine + NADH + 2 H+ (R02565, EC 1.2.1.8). Catalysed by aldehyde dehydrogenase family 7 member A1: aldh7a1 (121302406), 121315548. Alternatively: Betaine aldehyde + NADP+ + H2O <=> Betaine + NADPH + 2 H+ (R02566, EC 1.2.1.8). Catalysed by aldehyde dehydrogenase family 7 member A1: aldh7a1, 121315548.

## Glycine cleavage system (module M00621, complete in this genome)
Step 1: Glycine + Lipoylprotein <=> [Protein]-S8-aminomethyldihydrolipoyllysine + CO2 (R03425, EC 1.4.4.2). Catalysed by glycine cleavage system P protein (glycine dehydrogenase): 121303240, 121314820.
Step 2: [Protein]-S8-aminomethyldihydrolipoyllysine + Tetrahydrofolate <=> Dihydrolipoylprotein + 5,10-Methylenetetrahydrofolate + Ammonia (R04125, EC 2.1.2.10). Catalysed by glycine cleavage system T protein (aminomethyltransferase): 121297883, 121329250.
Step 3: Dihydrolipoylprotein => Lipoylprotein. Dihydrolipoylprotein + NAD+ <=> Lipoylprotein + NADH + H+ (R03815, EC 1.8.1.4). Catalysed by dihydrolipoyl dehydrogenase: 121318328, 121319774.
Step 4: From the substrate of step 2: Glycine + Tetrahydrofolate => Ammonia + 5,10-Methylenetetrahydrofolate. Glycine + Tetrahydrofolate + NAD+ <=> 5,10-Methylenetetrahydrofolate + Ammonia + CO2 + NADH + H+ (R01221, EC 1.4.1.27). Catalysed by glycine cleavage system P protein (glycine dehydrogenase): 121303240, 121314820; dihydrolipoyl dehydrogenase: 121318328, 121319774; glycine cleavage system T protein (aminomethyltransferase): 121297883, 121329250; glycine cleavage system H protein: 121296630, 121326015.

## Betaine metabolism, animals, betaine => glycine (module M00974, complete in this genome)
Step 1: Betaine => N,N-Dimethylglycine. Betaine + L-Homocysteine <=> N,N-Dimethylglycine + L-Methionine (R02821, EC 2.1.1.5). Catalysed by betaine-homocysteine S-methyltransferase: 121305143, 121313674.
Step 2: N,N-Dimethylglycine => Sarcosine. N,N-Dimethylglycine + Tetrahydrofolate + Electron-transferring flavoprotein <=> Sarcosine + 5,10-Methylenetetrahydrofolate + Reduced electron-transferring flavoprotein (R01565, EC 1.5.8.4). Catalysed by dimethylglycine dehydrogenase: dmgdh (121305151).
Step 3: Sarcosine => Glycine. Sarcosine + Tetrahydrofolate + Electron-transferring flavoprotein <=> Glycine + 5,10-Methylenetetrahydrofolate + Reduced electron-transferring flavoprotein (R00611, EC 1.5.8.3). Catalysed by sarcosine dehydrogenase: sardh (121303520), 121307070.

## Cysteine biosynthesis, homocysteine + serine => cysteine (module M00338, complete in this genome)
Step 1: L-Serine + L-Homocysteine => L-Cystathionine. L-Serine + L-Homocysteine <=> L-Cystathionine + H2O (R01290, EC 4.2.1.22). Catalysed by cystathionine beta-synthase: 121320429, 121327900.
Step 2: L-Cystathionine <=> L-Cysteine. L-Cystathionine + H2O <=> L-Cysteine + Ammonia + 2-Oxobutanoate (R01001, EC 4.4.1.1). Catalysed by cystathionine gamma-lyase: 121330872.

## Creatine pathway (module M00047, complete in this genome)
Step 1: L-Arginine => Guanidinoacetate. L-Arginine + Glycine <=> L-Ornithine + Guanidinoacetate (R00565, EC 2.1.4.1). Catalysed by glycine amidinotransferase: 121294328, 121299285.
Step 2: Guanidinoacetate => Creatine. S-Adenosyl-L-methionine + Guanidinoacetate <=> S-Adenosyl-L-homocysteine + Creatine (R01883, EC 2.1.1.2). Catalysed by guanidinoacetate N-methyltransferase: 121301522, 121301551.
Step 3: Creatine => Phosphocreatine. ATP + Creatine <=> ADP + Phosphocreatine (R01881, EC 2.7.3.2). Catalysed by creatine kinase: 121294408, 121304123, 121306396, 121312807, 121325016, 121330245; creatine kinase M-type: 121303914, 121304933, zgc:172076 (121317293).
Step 4: Phosphocreatine => Creatinine. Phosphocreatine <=> Creatinine + Orthophosphate (R07420). Non-enzymatic.

## Betaine degradation, bacteria, betaine => pyruvate (module M00975, partly present)
Step 1: Betaine => N,N-Dimethylglycine. Reaction R13016. No gene is listed for this step.
Step 2: N,N-Dimethylglycine => Sarcosine. Reaction R01565 (dmgdh), as in step 2 of module M00974.
Step 3: Sarcosine => Glycine. Sarcosine + H2O + Oxygen <=> Glycine + Formaldehyde + Hydrogen peroxide (R00610, EC 1.5.3.1). Catalysed by sarcosine oxidase / L-pipecolate oxidase: pipox (121308795).
Step 4: Glycine <=> L-Serine. 5,10-Methylenetetrahydrofolate + Glycine + H2O <=> Tetrahydrofolate + L-Serine (R00945, EC 2.1.2.1). Catalysed by glycine hydroxymethyltransferase: shmt1 (121300897), shmt2 (121308993).
Step 5: L-Serine => Pyruvate. L-Serine <=> Pyruvate + Ammonia (R00220, EC 4.3.1.17, 4.3.1.19). Catalysed by threonine dehydratase: 121321497; L-serine/L-threonine ammonia-lyase: 121297404, 121299528, sdsl (121299758).

## Further reactions
- L-Threonine <=> Glycine. L-Threonine <=> Glycine + Acetaldehyde (R00751, EC 4.1.2.48). Catalysed by threonine aldolase: tha1 (121296066).
- Glycine => Glyoxylate. Glycine + H2O + Oxygen <=> Glyoxylate + Ammonia + Hydrogen peroxide (R00366, EC 1.4.3.3). Catalysed by D-amino-acid oxidase: 121297138, 121299990, 121307717.
- Glycine <=> Sarcosine. S-Adenosyl-L-methionine + Glycine <=> S-Adenosyl-L-homocysteine + Sarcosine (R00367, EC 2.1.1.20). Catalysed by glycine N-methyltransferase: 121316224, 121317350.
- Glycine <=> L-2-Amino-3-oxobutanoic acid. Acetyl-CoA + Glycine <=> CoA + L-2-Amino-3-oxobutanoic acid (R00371, EC 2.3.1.29). Catalysed by glycine C-acetyltransferase: gcat (121309320).
- Aminoacetone => Methylglyoxal. Aminoacetone + H2O + Oxygen <=> Methylglyoxal + Ammonia + Hydrogen peroxide (R02529, EC 1.4.3.21, 1.4.3.4). Catalysed by monoamine oxidase: 121295336, maoa (121320592), 121327998; primary-amine oxidase: aoc2 (121301903).
- Glycine <=> Glyoxylate. Glycine + 2-Oxoglutarate <=> Glyoxylate + L-Glutamate (R00372, EC 2.6.1.44). Catalysed by alanine-glyoxylate transaminase / (R)-3-amino-2-methylpropionate-pyruvate transaminase: agxt2 (121304721); alanine-glyoxylate transaminase / serine-glyoxylate transaminase / serine-pyruvate transaminase: 121323487, 121326352.
- Glycine => 5-Aminolevulinate. Succinyl-CoA + Glycine <=> 5-Aminolevulinate + CoA + CO2 (R00830, EC 2.3.1.37). Catalysed by 5-aminolevulinate synthase: 121298003, 121305518, 121328768, 121328871.
- Glycine <=> L-Allothreonine. L-Allothreonine <=> Glycine + Acetaldehyde (R06171, EC 4.1.2.48). Catalysed by threonine aldolase: tha1.
- L-Threonine => 2-Oxobutanoate. L-Threonine <=> 2-Oxobutanoate + Ammonia (R00996, EC 4.3.1.19). Catalysed by threonine dehydratase: 121321497; L-serine/L-threonine ammonia-lyase: 121297404, 121299528, sdsl.
- L-Threonine => L-2-Amino-3-oxobutanoic acid. L-Threonine + NAD+ <=> L-2-Amino-3-oxobutanoic acid + NADH + H+ (R01465, EC 1.1.1.103). Catalysed by threonine 3-dehydrogenase: tdh2 (121308355), 121317425.
- L-Serine <=> Hydroxypyruvate. L-Serine + Pyruvate <=> Hydroxypyruvate + L-Alanine (R00585, EC 2.6.1.51). Catalysed by alanine-glyoxylate transaminase / serine-glyoxylate transaminase / serine-pyruvate transaminase: 121323487, 121326352.
- L-Serine <=> Glycine. L-Serine + Glyoxylate <=> Hydroxypyruvate + Glycine (R00588, EC 2.6.1.45). Catalysed by alanine-glyoxylate transaminase / serine-glyoxylate transaminase / serine-pyruvate transaminase: 121323487, 121326352.
- D-Serine <=> Pyruvate. D-Serine <=> Pyruvate + Ammonia (R00221, EC 4.3.1.18). Catalysed by D-serine ammonia-lyase: zgc:162816 (121323108).
- L-Serine => L-Cysteine. L-Serine + Hydrogen sulfide <=> L-Cysteine + H2O (R00891, EC 4.2.1.22). Catalysed by cystathionine beta-synthase: 121320429, 121327900.
- D-Glycerate <=> Hydroxypyruvate. D-Glycerate + NAD+ <=> Hydroxypyruvate + NADH + H+ (R01388, EC 1.1.1.81). Catalysed by glyoxylate/hydroxypyruvate reductase: 121319411, 121319420.
- D-Glycerate <=> Hydroxypyruvate. D-Glycerate + NADP+ <=> Hydroxypyruvate + NADPH + H+ (R01392, EC 1.1.1.79, 1.1.1.81). Catalysed by glyoxylate/hydroxypyruvate reductase: 121319411, 121319420.
- D-Glycerate => 2-Phospho-D-glycerate. D-Glycerate + ATP <=> 2-Phospho-D-glycerate + ADP (R08572, EC 2.7.1.165). Catalysed by glycerate 2-kinase: glyctk (121329298).
- 2-Phospho-D-glycerate <=> 3-Phospho-D-glycerate (R01518, EC 5.4.2.11). Catalysed by 2,3-bisphosphoglycerate-dependent phosphoglycerate mutase: 121302446, pgam2 (121303230), 121321793, 121325441; bisphosphoglycerate/phosphoglycerate mutase: 121318552, 121319494.

## Modules complete in this genome
- Serine biosynthesis, glycerate-3P => serine (M00020)
- Cysteine biosynthesis, homocysteine + serine => cysteine (M00338)
- Creatine pathway (M00047)
- Betaine biosynthesis, choline => betaine (M00555)
- Glycine cleavage system (M00621)
- Betaine metabolism, animals, betaine => glycine (M00974)
